Purine biosynthesis in Suttonella R2A3

Genome GCF_021513215.1 (Gammaproteobacteria); 16 of 20 orthologous groups present.

- PurF, Glutamine phosphoribosylpyrophosphate amidotransferase (COG0034; EC 2.4.2.14): L0B52_RS06590 (WP_235063937.1, 506 aa)
- PurD, Phosphoribosylamine-glycine ligase (COG0151; EC 6.3.4.13): L0B52_RS03330 (WP_235065127.1, 417 aa)
- PurN, Folate-dependent phosphoribosylglycinamide formyltransferase (COG0299; EC 2.1.2.2): L0B52_RS03325 (WP_235065126.1, 202 aa)
- PurU, Formyltetrahydrofolate hydrolase (COG0788; EC 3.5.1.10): L0B52_RS05435 (WP_235063725.1, 289 aa)
- PurL1, Phosphoribosylformylglycinamidine (FGAM) synthase, synthetase domain (COG0046; EC 6.3.5.3): L0B52_RS02240 (WP_235064914.1, 1239 aa)
- PurL2, Phosphoribosylformylglycinamidine (FGAM) synthase, glutamine amidotransferase domain (COG0047; EC 6.3.5.3): L0B52_RS02240 (WP_235064914.1, 1239 aa)
- PurM, Phosphoribosylaminoimidazole (AIR) synthetase (COG0150; EC 6.3.3.1): L0B52_RS02255 (WP_235064917.1, 332 aa)
- PurK, Phosphoribosylaminoimidazole carboxylase (NCAIR synthetase) (COG0026; EC 6.3.4.18): L0B52_RS01010 (WP_235064680.1, 374 aa)
- PurE, Phosphoribosylcarboxyaminoimidazole (NCAIR) mutase (COG0041; EC 5.4.99.18): L0B52_RS01015 (WP_235064681.1, 167 aa)
- PurC, Phosphoribosylaminoimidazole-succinocarboxamide (SAICAR) synthase (COG0152; EC 6.3.2.6): L0B52_RS02250 (WP_235064916.1, 240 aa)
- PurB, Adenylosuccinate lyase (COG0015; EC 4.3.2.2): L0B52_RS01985 (WP_235064865.1, 457 aa)
- PurH, Phosphoribosylaminoimidazolecarboxamide formyltransferase (AICAR transformylase) (COG0138; EC 2.1.2.3): L0B52_RS04390 (WP_260088713.1, 524 aa)
- PurA, Adenylosuccinate synthase (COG0104; EC 6.3.4.4): L0B52_RS01795 (WP_235065421.1, 430 aa)
- GuaB, IMP dehydrogenase/GMP reductase (COG0516; EC 1.1.1.205): L0B52_RS01730 (WP_235064817.1, 486 aa)
- GuaA1, GMP synthase, glutamine amidotransferase domain (COG0518; EC 6.3.5.2): L0B52_RS00110 (WP_235064513.1, 235 aa), L0B52_RS01725 (WP_235064816.1, 522 aa), L0B52_RS03145 (WP_235065091.1, 236 aa)
- GuaA2, GMP synthase, PP-ATPase domain/subunit (COG0519; EC 6.3.5.2): L0B52_RS01725 (WP_235064816.1, 522 aa)
Not found in this genome: PurT (COG0027), PurS (COG1828), PurP (COG1759), PurO (COG3363)
